Monoterpene biosynthesis

Organism: Vigna unguiculata
Source: Plant Reactome R-VUN-1119274; GO: monoterpene biosynthetic process (GO:0043693)

Inferred computationally, by protein orthology, from the curated rice pathway; names of forms and residue numbers follow that pathway's proteins.

Parent pathway: Secondary metabolism

Steps:

Step 1: (-)-(4S)-limonene synthase (plastid)
Reaction: GPP -> (-)-limonene + PPi
Location: plastid stroma
Catalysed by: Vigun03g301300.v1.2, (4S)-limonene synthase activity (EC 4.2.3.16)
Where:
  GPP = geranyl diphosphate
  (-)-limonene = (4S)-limonene

Genes (1): Vigun03g301300.v1.2